# RNA processing > pre-mRNA splicing > spliceosome assembly and disassembly > RNA helicase activities

Organism: Oryza sativa ssp. indica
Source: MapMan bin assignment (PLAZA 5.0)

RNA processing > pre-mRNA splicing > spliceosome assembly and disassembly > RNA helicase activities > RNA helicase (Sub2) (2):
- OsR498G0101276700.01
- OsR498G0101278700.01

RNA processing > pre-mRNA splicing > spliceosome assembly and disassembly > RNA helicase activities > RNA helicase (Prp5) (2):
OsR498G0815240800.01, OsR498G0815209400.01

RNA processing > pre-mRNA splicing > spliceosome assembly and disassembly > RNA helicase activities > RNA helicase (Prp28) (1):
- OsR498G0306905200.01

RNA processing > pre-mRNA splicing > spliceosome assembly and disassembly > RNA helicase activities > RNA helicase (Brr2) (3):
- OsR498G0307030100.01
- OsR498G0305449400.01
- OsR498G0202820500.01

RNA processing > pre-mRNA splicing > spliceosome assembly and disassembly > RNA helicase activities > RNA helicase (Prp2) (1):
- OsR498G0815813000.01

RNA processing > pre-mRNA splicing > spliceosome assembly and disassembly > RNA helicase activities > RNA helicase (Prp16) (1):
OsR498G0714394000.01

RNA processing > pre-mRNA splicing > spliceosome assembly and disassembly > RNA helicase activities > RNA helicase (Prp22) (1):
OsR498G0611759700.01

Identifier: 16.2.7.1
Parent bin: RNA processing > pre-mRNA splicing > spliceosome assembly and disassembly
Child terms with annotated genes: RNA processing > pre-mRNA splicing > spliceosome assembly and disassembly > RNA helicase activities > RNA helicase (Sub2) (2); RNA processing > pre-mRNA splicing > spliceosome assembly and disassembly > RNA helicase activities > RNA helicase (Prp5) (2); RNA processing > pre-mRNA splicing > spliceosome assembly and disassembly > RNA helicase activities > RNA helicase (Prp28) (1); RNA processing > pre-mRNA splicing > spliceosome assembly and disassembly > RNA helicase activities > RNA helicase (Brr2) (3); RNA processing > pre-mRNA splicing > spliceosome assembly and disassembly > RNA helicase activities > RNA helicase (Prp2) (1); RNA processing > pre-mRNA splicing > spliceosome assembly and disassembly > RNA helicase activities > RNA helicase (Prp16) (1); RNA processing > pre-mRNA splicing > spliceosome assembly and disassembly > RNA helicase activities > RNA helicase (Prp22) (1)
